Organism: Secale cereale
Source: MapMan bin assignment (PLAZA 5.0)

Genes assigned to this bin (3):
- GWHGASIY024383
- GWHGASIY035404
- GWHGASIY024387

MapMan bin: Protein biosynthesis > organelle machinery > mitochondrial ribosome > small ribosomal subunit proteome > component mtRPS17
Identifier: 17.7.1.2.15
Parent bin: Protein biosynthesis > organelle machinery > mitochondrial ribosome > small ribosomal subunit proteome
